MapMan bin: Protein modification > targeting peptide maturation
Species: Zea mays
Database: MapMan bin assignment (PLAZA 5.0)
Identifier: 18.11
Parent bin: Protein modification
Child terms with annotated genes: Protein modification > targeting peptide maturation > endomembrane system (30); Protein modification > targeting peptide maturation > mitochondrion (18); Protein modification > targeting peptide maturation > plastid (17)

Protein modification > targeting peptide maturation > endomembrane system (30):
- LOC100280989 (uncharacterized LOC100280989)
- LOC100217073 (uncharacterized LOC100217073)
- LOC103638378 (nicastrin-like)
- LOC100285753 (uncharacterized LOC100285753)
- LOC100284858 (signal peptide peptidase-like 3)
- LOC100501623 (uncharacterized LOC100501623)
- LOC100272369 (Peptidase M50 family protein)
- Zm00001eb289130
- LOC100282505 (uncharacterized LOC100282505)
- LOC100283316 (gamma-secretase subunit APH-1B)
- Zm00001eb420270
- LOC100282700 (Signal peptide peptidase-like 1)
- Zm00001eb218300
- LOC100282893 (presenilin)
- LOC100384029 (uncharacterized LOC100384029)
- LOC103654100 (signal peptide peptidase-like 4)
- LOC103638020 (subtilisin-like protease SBT6.1)
- LOC100283950 (uncharacterized LOC100283950)
- LOC100282629 (Signal peptide peptidase-like 4)
- LOC100272410 (Presenilin-like protein)
- LOC100217036 (Signal peptide peptidase-like 3)
- LOC100272510 (uncharacterized LOC100272510)
- Zm00001eb299220
- Zm00001eb239950
- LOC100274280 (Signal peptidase complex subunit 3B)
- Zm00001eb280470
- Zm00001eb041420
- LOC100273903 (uncharacterized LOC100273903)
- LOC100277447 (putative gamma-secretase subunit PEN-2)
- LOC100191345 (uncharacterized LOC100191345)

Protein modification > targeting peptide maturation > mitochondrion (18):
- LOC100191520 (putative mitochondrial-processing peptidase subunit beta mitochondrial)
- LOC100272939 (ku70-binding protein)
- LOC100279289 (uncharacterized LOC100279289)
- LOC100280280 (uncharacterized LOC100280280)
- LOC100283246 (uncharacterized LOC100283246)
- LOC100283733 (uncharacterized LOC100283733)
- LOC100284247 (mitochondrial-processing peptidase alpha subunit)
- LOC100381415 (putative mitochondrial processing peptidase alpha subunit family protein)
- LOC100384208 (uncharacterized LOC100384208)
- LOC100384686 (uncharacterized LOC100384686)
- LOC103628870 (presequence protease 1, chloroplastic/mitochondrial)
- LOC103631723 (mitochondrial inner membrane protease subunit 2)
- LOC103639488 (intermediate cleaving peptidase 55, mitochondrial)
- LOC103642711 (mitochondrial-processing peptidase subunit alpha)
- LOC103655587 (mitochondrial-processing peptidase subunit alpha)
- LOC118473566 (mitochondrial inner membrane protease subunit 2)
- Zm00001eb152550
- Zm00001eb432830

Protein modification > targeting peptide maturation > plastid (17):
LOC100192539, LOC100193065, LOC100273277, LOC100274122, LOC100276230, LOC100278535, LOC100282363, LOC100283156, LOC100284377, LOC100502377, LOC103626952, LOC103627890, LOC103629721, LOC103636140, LOC103638768, Zm00001eb058500, Zm00001eb417680
